Pathway: Valine, leucine and isoleucine degradation - Cyanobacterium aponinum
KEGG pathway can00280
Organism: Cyanobacterium aponinum (Prokaryotes > Bacteria > Cyanobacteriota > Cyanobacterium)
The steps and any description are KEGG's general ones. This genome's genes are matched to them by orthology.
Class: Metabolism > Amino acid metabolism

Reactions:
- L-Leucine <=> 4-Methyl-2-oxopentanoate. L-Leucine + 2-Oxoglutarate <=> 4-Methyl-2-oxopentanoate + L-Glutamate (R01090, EC 2.6.1.42). Catalysed by branched-chain amino acid aminotransferase: Cyan10605_1258.
- Enzyme N6-(dihydrolipoyl)lysine => Enzyme N6-(lipoyl)lysine. Enzyme N6-(dihydrolipoyl)lysine + NAD+ <=> Enzyme N6-(lipoyl)lysine + NADH + H+ (R07618, EC 1.8.1.4). Catalysed by dihydrolipoyl dehydrogenase: Cyan10605_1726.
- (S)-3-Hydroxyisobutyrate <=> (S)-Methylmalonate semialdehyde. (S)-3-Hydroxyisobutyrate + NAD+ <=> (S)-Methylmalonate semialdehyde + NADH + H+ (R05066, EC 1.1.1.31). Catalysed by 3-hydroxyisobutyrate dehydrogenase: Cyan10605_1606.
- (S)-Methylmalonate semialdehyde => Methylmalonate. (S)-Methylmalonate semialdehyde + NAD+ + H2O <=> Methylmalonate + NADH + H+ (R03869, EC 1.2.1.3). Catalysed by aldehyde dehydrogenase (NAD+): Cyan10605_2307.
- Methylmalonate => (R)-Methylmalonyl-CoA. Methylmalonate + CoA + ATP <=> (R)-Methylmalonyl-CoA + AMP + Diphosphate (R03383, EC 6.2.1.-). Catalysed by malonyl-CoA/methylmalonyl-CoA synthetase: Cyan10605_3248.
- L-Valine <=> 3-Methyl-2-oxobutanoic acid. L-Valine + 2-Oxoglutarate <=> 3-Methyl-2-oxobutanoic acid + L-Glutamate (R01214, EC 2.6.1.42). Catalysed by branched-chain amino acid aminotransferase: Cyan10605_1258.
- L-Isoleucine <=> (S)-3-Methyl-2-oxopentanoic acid. L-Isoleucine + 2-Oxoglutarate <=> (S)-3-Methyl-2-oxopentanoic acid + L-Glutamate (R02199, EC 2.6.1.42). Catalysed by branched-chain amino acid aminotransferase: Cyan10605_1258.
